Phenylalanine, tyrosine and tryptophan biosynthesis - Paracidovorax avenae
KEGG pathway aaa00400
Organism: Paracidovorax avenae (Prokaryotes > Bacteria > Betaproteobacteria > Paracidovorax)
Genes are placed on KEGG's reference pathway by orthology. The organism may not use every step.
Class: Metabolism > Amino acid metabolism

[Shikimate pathway, phosphoenolpyruvate + erythrose-4P => chorismate (module M00022, complete in this genome)]
(1) Phosphoenolpyruvate + D-Erythrose 4-phosphate => 2-Dehydro-3-deoxy-D-arabino-heptonate 7-phosphate. Phosphoenolpyruvate + D-Erythrose 4-phosphate + H2O <=> 2-Dehydro-3-deoxy-D-arabino-heptonate 7-phosphate + Orthophosphate (R01826, EC 2.5.1.54). Catalysed by 3-deoxy-7-phosphoheptulonate synthase: Acav_0032, Acav_0783.
(2) 2-Dehydro-3-deoxy-D-arabino-heptonate 7-phosphate => 3-Dehydroquinate. 2-Dehydro-3-deoxy-D-arabino-heptonate 7-phosphate <=> 3-Dehydroquinate + Orthophosphate (R03083, EC 4.2.3.4). Catalysed by 3-dehydroquinate synthase: Acav_0974.
(3) 3-Dehydroquinate <=> 3-Dehydroshikimate. 3-Dehydroquinate <=> 3-Dehydroshikimate + H2O (R03084, EC 4.2.1.10). Catalysed by 3-dehydroquinate dehydratase II: Acav_2831.
(4) 3-Dehydroshikimate <=> Shikimate. Shikimate + NADP+ <=> 3-Dehydroshikimate + NADPH + H+ (R02413, EC 1.1.1.25). Catalysed by shikimate dehydrogenase: Acav_0773.
(5) Shikimate => Shikimate 3-phosphate. ATP + Shikimate <=> ADP + Shikimate 3-phosphate (R02412, EC 2.7.1.71). Catalysed by shikimate kinase: Acav_0973.
(6) Shikimate 3-phosphate <=> 5-O-(1-Carboxyvinyl)-3-phosphoshikimate. Phosphoenolpyruvate + Shikimate 3-phosphate <=> Orthophosphate + 5-O-(1-Carboxyvinyl)-3-phosphoshikimate (R03460, EC 2.5.1.19). Catalysed by 3-phosphoshikimate 1-carboxyvinyltransferase: Acav_1971.
(7) 5-O-(1-Carboxyvinyl)-3-phosphoshikimate => Chorismate. 5-O-(1-Carboxyvinyl)-3-phosphoshikimate <=> Chorismate + Orthophosphate (R01714, EC 4.2.3.5). Catalysed by chorismate synthase: Acav_2302.

[Tryptophan biosynthesis, chorismate => tryptophan (module M00023, complete in this genome)]
(1) Chorismate => Anthranilate. Chorismate + Ammonia <=> Anthranilate + Pyruvate + H2O (R00985, EC 4.1.3.27). Catalysed by anthranilate synthase component I: Acav_0508; anthranilate synthase component II: Acav_0550. Alternatively: Chorismate + L-Glutamine <=> Anthranilate + Pyruvate + L-Glutamate (R00986, EC 4.1.3.27). Catalysed by anthranilate synthase component I: Acav_0508; anthranilate synthase component II: Acav_0550.
(2) Anthranilate <=> N-(5-Phospho-D-ribosyl)anthranilate. N-(5-Phospho-D-ribosyl)anthranilate + Diphosphate <=> Anthranilate + 5-Phospho-alpha-D-ribose 1-diphosphate (R01073, EC 2.4.2.18). Catalysed by anthranilate phosphoribosyltransferase: Acav_0553.
(3) N-(5-Phospho-D-ribosyl)anthranilate <=> 1-(2-Carboxyphenylamino)-1-deoxy-D-ribulose 5-phosphate (R03509, EC 5.3.1.24). Catalysed by phosphoribosylanthranilate isomerase: Acav_1231.
(4) 1-(2-Carboxyphenylamino)-1-deoxy-D-ribulose 5-phosphate <=> Indoleglycerol phosphate. 1-(2-Carboxyphenylamino)-1-deoxy-D-ribulose 5-phosphate <=> Indoleglycerol phosphate + CO2 + H2O (R03508, EC 4.1.1.48). Catalysed by indole-3-glycerol phosphate synthase: Acav_0555.
(5) Indoleglycerol phosphate <=> L-Tryptophan. L-Serine + Indoleglycerol phosphate <=> L-Tryptophan + D-Glyceraldehyde 3-phosphate + H2O (R02722, EC 4.2.1.20). Catalysed by tryptophan synthase alpha chain: Acav_1229; tryptophan synthase beta chain: Acav_1230.

[Phenylalanine biosynthesis, chorismate => phenylpyruvate => phenylalanine (module M00024, complete in this genome)]
(1) Chorismate <=> Prephenate (R01715, EC 5.4.99.5). Catalysed by chorismate mutase / prephenate dehydratase: Acav_1973.
(2) Prephenate => Phenylpyruvate. Prephenate <=> Phenylpyruvate + H2O + CO2 (R01373, EC 4.2.1.51, 4.2.1.91). Catalysed by cyclohexadienyl dehydratase: Acav_2744; chorismate mutase / prephenate dehydratase: Acav_1973.
(3) Phenylpyruvate <=> L-Phenylalanine. L-Phenylalanine + 2-Oxoglutarate <=> Phenylpyruvate + L-Glutamate (R00694, EC 2.6.1.57, 2.6.1.9). Catalysed by histidinol-phosphate aminotransferase: Acav_1586, Acav_1002; aromatic-amino-acid transaminase: Acav_2776.

[Tyrosine biosynthesis, chorismate => HPP => tyrosine (module M00025, complete in this genome)]
(1) Chorismate <=> Prephenate. Reaction R01715 (Acav_1973), as in step 1 of module M00024.
(2) Prephenate <=> 3-(4-Hydroxyphenyl)pyruvate. Prephenate + NAD+ <=> 3-(4-Hydroxyphenyl)pyruvate + CO2 + NADH + H+ (R01728, EC 1.3.1.12). Catalysed by prephenate dehydrogenase: Acav_1972.
(3) 3-(4-Hydroxyphenyl)pyruvate <=> L-Tyrosine. L-Tyrosine + 2-Oxoglutarate <=> 3-(4-Hydroxyphenyl)pyruvate + L-Glutamate (R00734, EC 2.6.1.57, 2.6.1.9). Catalysed by histidinol-phosphate aminotransferase: Acav_1586, Acav_1002; aromatic-amino-acid transaminase: Acav_2776.

[Further reactions]
Prephenate => L-Arogenate. Oxaloacetate + L-Arogenate <=> L-Aspartate + Prephenate (R01731, EC 2.6.1.57). Catalysed by aromatic-amino-acid transaminase: Acav_2776.
L-Arogenate => L-Phenylalanine. L-Arogenate <=> L-Phenylalanine + H2O + CO2 (R00691, EC 4.2.1.51, 4.2.1.91). Catalysed by cyclohexadienyl dehydratase: Acav_2744; chorismate mutase / prephenate dehydratase: Acav_1973.
Shikimate <=> 3-Dehydroshikimate. Shikimate + PQQ <=> 3-Dehydroshikimate + PQQH2 (R02415, EC 1.1.5.8). Catalysed by quinate dehydrogenase (quinone): Acav_1444.
Indoleglycerol phosphate <=> Indole. Indoleglycerol phosphate <=> Indole + D-Glyceraldehyde 3-phosphate (R02340, EC 4.2.1.20). Catalysed by tryptophan synthase alpha chain: Acav_1229; tryptophan synthase beta chain: Acav_1230.
Indole => L-Tryptophan. L-Serine + Indole <=> L-Tryptophan + H2O (R00674, EC 4.2.1.20). Catalysed by tryptophan synthase alpha chain: Acav_1229; tryptophan synthase beta chain: Acav_1230.
L-Phenylalanine => L-Tyrosine. Tetrahydrobiopterin + L-Phenylalanine + Oxygen <=> Dihydrobiopterin + L-Tyrosine + H2O (R01795, EC 1.14.16.1). Catalysed by phenylalanine-4-hydroxylase: Acav_4063.
Quinate <=> 3-Dehydroquinate. Quinate + PQQ <=> PQQH2 + 3-Dehydroquinate (R01873, EC 1.1.5.8). Catalysed by quinate dehydrogenase (quinone): Acav_1444.

[Compounds on the reference map, across all species]
Phosphoenolpyruvate; L-Tryptophan; L-Phenylalanine; L-Tyrosine; Anthranilate; 5-Phospho-alpha-D-ribose 1-diphosphate; Phenylpyruvate; 3,4-Dihydroxybenzoate; Chorismate; Prephenate; D-Erythrose 4-phosphate; Quinate; D-Fructose 1,6-bisphosphate; L-Aspartate 4-semialdehyde; Indole; Shikimate; 3-Hydroxybenzoate; L-Arogenate; 3-Dehydroquinate; D-Fructose 1-phosphate; 3-(4-Hydroxyphenyl)pyruvate; 5-O-(1-Carboxyvinyl)-3-phosphoshikimate; 1-(2-Carboxyphenylamino)-1-deoxy-D-ribulose 5-phosphate; 3-Dehydroshikimate; Shikimate 3-phosphate; Indoleglycerol phosphate; N-(5-Phospho-D-ribosyl)anthranilate; 2-Dehydro-3-deoxy-D-arabino-heptonate 7-phosphate; 6-Deoxy-5-ketofructose 1-phosphate; 2-Amino-3,7-dideoxy-D-threo-hept-6-ulosonic acid; L-Homophenylalanine; 2-Oxo-4-phenylbutyric acid; 2-Benzylmalic acid; 3-Benzylmalic acid; (4R,5R)-4,5-Dihydroxycyclohexa-1(6),2-diene-1-carboxylate

[Modules complete in this genome]
Shikimate pathway, phosphoenolpyruvate + erythrose-4P => chorismate (M00022)
Tryptophan biosynthesis, chorismate => tryptophan (M00023)
Phenylalanine biosynthesis, chorismate => phenylpyruvate => phenylalanine (M00024)
Tyrosine biosynthesis, chorismate => HPP => tyrosine (M00025)

[Related pathways]
Glycolysis / Gluconeogenesis; Pentose phosphate pathway; Ubiquinone and other terpenoid-quinone biosynthesis; Tyrosine metabolism; Phenylalanine metabolism; Benzoate degradation; Tryptophan metabolism; Carbon fixation by Calvin cycle; Folate biosynthesis
